(R)-pantothenate biosynthesis in Solimicrobium silvestre

Class: Cofactor biosynthesis. Proteins placed by automatic annotation (unreviewed entries).

Sub-pathway: (R)-pantoate from 3-methyl-2-oxobutanoate
Step 1 of 2: 3-methyl-2-oxobutanoate hydroxymethyltransferase (EC 2.1.2.11). Genes: panB (S2091_4320, A0A2S9GTH8)
  (6R)-5,10-methylene-5,6,7,8-tetrahydrofolate + 3-methyl-2-oxobutanoate + H2O = 2-dehydropantoate + (6S)-5,6,7,8-tetrahydrofolate [RHEA:11824]
Step 2 of 2: 2-dehydropantoate 2-reductase (EC 1.1.1.169). Genes: S2091_1002 (A0A2S9H331), S2091_0160 (A0A2S9H4Q2)
  (R)-pantoate + NADP(+) = 2-dehydropantoate + NADPH + H(+) [RHEA:16233]

Sub-pathway: beta-alanine from L-aspartate
Step 1 of 1: aspartate 1-decarboxylase (EC 4.1.1.11). Genes: panD (S2091_1612, A0A2S9H0V9)
  L-aspartate + H(+) = beta-alanine + CO2 [RHEA:19497]

Sub-pathway: (R)-pantothenate from (R)-pantoate and beta-alanine
Step 1 of 1: pantoate--beta-alanine ligase (AMP-forming) (EC 6.3.2.1). Genes: panC (S2091_2580, A0A2S9GYS3)
  (R)-pantoate + beta-alanine + ATP = (R)-pantothenate + AMP + diphosphate + H(+) [RHEA:10912]
